Pathway: Fatty acid biosynthesis - Corynebacterium coyleae
KEGG pathway ccoy00061
Organism: Corynebacterium coyleae (Prokaryotes > Bacteria > Actinomycetota > Corynebacterium)
Derived from the reference map by orthology, which does not show that the pathway is active here.
Class: Metabolism > Lipid metabolism

[Fatty acid biosynthesis, elongation (module M00083, complete in this genome)]
Step 1: Acetyl-[acyl-carrier protein] + Malonyl-[acyl-carrier protein] => Acetoacetyl-[acp]. Acetyl-[acyl-carrier protein] + Malonyl-[acyl-carrier protein] <=> Acetoacetyl-[acp] + CO2 + Acyl-carrier protein (R04355, EC 2.3.1.-). Catalysed by fatty acid synthase, bacteria type: ppsA1 (CCOY_02580).
Step 2: Acetoacetyl-[acp] <=> (3R)-3-Hydroxybutanoyl-[acyl-carrier protein]. (3R)-3-Hydroxybutanoyl-[acyl-carrier protein] + NADP+ <=> Acetoacetyl-[acp] + NADPH + H+ (R04533, EC 2.3.1.-). Catalysed by fatty acid synthase, bacteria type: ppsA1.
Step 3: (3R)-3-Hydroxybutanoyl-[acyl-carrier protein] <=> But-2-enoyl-[acyl-carrier protein]. (3R)-3-Hydroxybutanoyl-[acyl-carrier protein] <=> But-2-enoyl-[acyl-carrier protein] + H2O (R04428, EC 2.3.1.-). Catalysed by fatty acid synthase, bacteria type: ppsA1.
Step 4: But-2-enoyl-[acyl-carrier protein] <=> Butyryl-[acp]. Butyryl-[acp] + NAD+ <=> But-2-enoyl-[acyl-carrier protein] + NADH + H+ (R04429, EC 2.3.1.-). Catalysed by fatty acid synthase, bacteria type: ppsA1.
Step 5: Butyryl-[acp] + Malonyl-[acyl-carrier protein] => 3-Oxohexanoyl-[acp]. Butyryl-[acp] + Malonyl-[acyl-carrier protein] <=> 3-Oxohexanoyl-[acp] + CO2 + Acyl-carrier protein (R04952, EC 2.3.1.-). Catalysed by fatty acid synthase, bacteria type: ppsA1.
Step 6: 3-Oxohexanoyl-[acp] <=> (3R)-3-Hydroxyhexanoyl-[acyl-carrier protein]. (3R)-3-Hydroxyhexanoyl-[acyl-carrier protein] + NADP+ <=> 3-Oxohexanoyl-[acp] + NADPH + H+ (R04953, EC 2.3.1.-). Catalysed by fatty acid synthase, bacteria type: ppsA1.
Step 7: (3R)-3-Hydroxyhexanoyl-[acyl-carrier protein] <=> trans-Hex-2-enoyl-[acp]. (3R)-3-Hydroxyhexanoyl-[acyl-carrier protein] <=> trans-Hex-2-enoyl-[acp] + H2O (R04954, EC 2.3.1.-). Catalysed by fatty acid synthase, bacteria type: ppsA1.
Step 8: trans-Hex-2-enoyl-[acp] <=> Hexanoyl-[acp]. Hexanoyl-[acp] + NAD+ <=> trans-Hex-2-enoyl-[acp] + NADH + H+ (R04955, EC 2.3.1.-). Catalysed by fatty acid synthase, bacteria type: ppsA1.
Step 9: Hexanoyl-[acp] + Malonyl-[acyl-carrier protein] => 3-Oxooctanoyl-[acp]. Hexanoyl-[acp] + Malonyl-[acyl-carrier protein] <=> 3-Oxooctanoyl-[acp] + CO2 + Acyl-carrier protein (R04957, EC 2.3.1.-). Catalysed by fatty acid synthase, bacteria type: ppsA1.
Step 10: 3-Oxooctanoyl-[acp] <=> (3R)-3-Hydroxyoctanoyl-[acyl-carrier protein]. (3R)-3-Hydroxyoctanoyl-[acyl-carrier protein] + NADP+ <=> 3-Oxooctanoyl-[acp] + NADPH + H+ (R04536, EC 2.3.1.-). Catalysed by fatty acid synthase, bacteria type: ppsA1.
Step 11: (3R)-3-Hydroxyoctanoyl-[acyl-carrier protein] <=> trans-Oct-2-enoyl-[acp]. (3R)-3-Hydroxyoctanoyl-[acyl-carrier protein] <=> trans-Oct-2-enoyl-[acp] + H2O (R04537, EC 2.3.1.-). Catalysed by fatty acid synthase, bacteria type: ppsA1.
Step 12: trans-Oct-2-enoyl-[acp] <=> Octanoyl-[acp]. Octanoyl-[acp] + NAD+ <=> trans-Oct-2-enoyl-[acp] + NADH + H+ (R04958, EC 2.3.1.-). Catalysed by fatty acid synthase, bacteria type: ppsA1.
Step 13: Octanoyl-[acp] + Malonyl-[acyl-carrier protein] => 3-Oxodecanoyl-[acp]. Octanoyl-[acp] + Malonyl-[acyl-carrier protein] <=> 3-Oxodecanoyl-[acp] + CO2 + Acyl-carrier protein (R04960, EC 2.3.1.-). Catalysed by fatty acid synthase, bacteria type: ppsA1.
Step 14: 3-Oxodecanoyl-[acp] <=> (3R)-3-Hydroxydecanoyl-[acyl-carrier protein]. (3R)-3-Hydroxydecanoyl-[acyl-carrier protein] + NADP+ <=> 3-Oxodecanoyl-[acp] + NADPH (R04534, EC 2.3.1.-). Catalysed by fatty acid synthase, bacteria type: ppsA1.
Step 15: (3R)-3-Hydroxydecanoyl-[acyl-carrier protein] <=> trans-Dec-2-enoyl-[acp]. (3R)-3-Hydroxydecanoyl-[acyl-carrier protein] <=> trans-Dec-2-enoyl-[acp] + H2O (R04535, EC 2.3.1.-). Catalysed by fatty acid synthase, bacteria type: ppsA1.
Step 16: trans-Dec-2-enoyl-[acp] <=> Decanoyl-[acp]. Decanoyl-[acp] + NAD+ <=> trans-Dec-2-enoyl-[acp] + NADH + H+ (R04961, EC 2.3.1.-). Catalysed by fatty acid synthase, bacteria type: ppsA1.
Step 17: Decanoyl-[acp] + Malonyl-[acyl-carrier protein] => 3-Oxododecanoyl-[acp]. Decanoyl-[acp] + Malonyl-[acyl-carrier protein] <=> 3-Oxododecanoyl-[acp] + CO2 + Acyl-carrier protein (R04963, EC 2.3.1.-). Catalysed by fatty acid synthase, bacteria type: ppsA1.
Step 18: 3-Oxododecanoyl-[acp] <=> (3R)-3-Hydroxydodecanoyl-[acyl-carrier protein]. (3R)-3-Hydroxydodecanoyl-[acyl-carrier protein] + NADP+ <=> 3-Oxododecanoyl-[acp] + NADPH + H+ (R04964, EC 2.3.1.-). Catalysed by fatty acid synthase, bacteria type: ppsA1.
Step 19: (3R)-3-Hydroxydodecanoyl-[acyl-carrier protein] <=> trans-Dodec-2-enoyl-[acp]. (3R)-3-Hydroxydodecanoyl-[acyl-carrier protein] <=> trans-Dodec-2-enoyl-[acp] + H2O (R04965, EC 2.3.1.-). Catalysed by fatty acid synthase, bacteria type: ppsA1.
Step 20: trans-Dodec-2-enoyl-[acp] <=> Dodecanoyl-[acyl-carrier protein]. Dodecanoyl-[acyl-carrier protein] + NAD+ <=> trans-Dodec-2-enoyl-[acp] + NADH + H+ (R04724, EC 2.3.1.-). Catalysed by fatty acid synthase, bacteria type: ppsA1.
Step 21: Dodecanoyl-[acyl-carrier protein] + Malonyl-[acyl-carrier protein] => 3-Oxotetradecanoyl-[acp]. Dodecanoyl-[acyl-carrier protein] + Malonyl-[acyl-carrier protein] <=> 3-Oxotetradecanoyl-[acp] + CO2 + Acyl-carrier protein (R04726, EC 2.3.1.-). Catalysed by fatty acid synthase, bacteria type: ppsA1.
Step 22: 3-Oxotetradecanoyl-[acp] <=> (3R)-3-Hydroxytetradecanoyl-[acyl-carrier protein]. (3R)-3-Hydroxytetradecanoyl-[acyl-carrier protein] + NADP+ <=> 3-Oxotetradecanoyl-[acp] + NADPH + H+ (R04566, EC 2.3.1.-). Catalysed by fatty acid synthase, bacteria type: ppsA1.
Step 23: (3R)-3-Hydroxytetradecanoyl-[acyl-carrier protein] <=> trans-Tetradec-2-enoyl-[acp]. (3R)-3-Hydroxytetradecanoyl-[acyl-carrier protein] <=> trans-Tetradec-2-enoyl-[acp] + H2O (R04568, EC 2.3.1.-). Catalysed by fatty acid synthase, bacteria type: ppsA1.
Step 24: trans-Tetradec-2-enoyl-[acp] <=> Tetradecanoyl-[acp]. Tetradecanoyl-[acp] + NAD+ <=> trans-Tetradec-2-enoyl-[acp] + NADH + H+ (R04966, EC 2.3.1.-). Catalysed by fatty acid synthase, bacteria type: ppsA1.
Step 25: Tetradecanoyl-[acp] + Malonyl-[acyl-carrier protein] => 3-Oxohexadecanoyl-[acp]. Tetradecanoyl-[acp] + Malonyl-[acyl-carrier protein] <=> 3-Oxohexadecanoyl-[acp] + CO2 + Acyl-carrier protein (R04968, EC 2.3.1.-). Catalysed by fatty acid synthase, bacteria type: ppsA1.
Step 26: 3-Oxohexadecanoyl-[acp] <=> (3R)-3-Hydroxypalmitoyl-[acyl-carrier protein]. (3R)-3-Hydroxypalmitoyl-[acyl-carrier protein] + NADP+ <=> 3-Oxohexadecanoyl-[acp] + NADPH + H+ (R04543, EC 2.3.1.-). Catalysed by fatty acid synthase, bacteria type: ppsA1.
Step 27: (3R)-3-Hydroxypalmitoyl-[acyl-carrier protein] <=> trans-Hexadec-2-enoyl-[acp]. (3R)-3-Hydroxypalmitoyl-[acyl-carrier protein] <=> trans-Hexadec-2-enoyl-[acp] + H2O (R04544, EC 2.3.1.-). Catalysed by fatty acid synthase, bacteria type: ppsA1.
Step 28: trans-Hexadec-2-enoyl-[acp] <=> Hexadecanoyl-[acp]. Hexadecanoyl-[acp] + NAD+ <=> trans-Hexadec-2-enoyl-[acp] + NADH + H+ (R04969, EC 2.3.1.-). Catalysed by fatty acid synthase, bacteria type: ppsA1.

[Fatty acid biosynthesis, initiation (module M00082, partly present)]
Step 1: Acetyl-CoA <=> Malonyl-CoA. ATP + Acetyl-CoA + HCO3- <=> ADP + Orthophosphate + Malonyl-CoA (R00742, EC 6.4.1.2). Catalysed by acetyl-CoA/propionyl-CoA/long-chain acyl-CoA carboxylase, biotin carboxylase, biotin carboxyl carrier protein: accA1 (CCOY_02570), accA2 (CCOY_02725), accC (CCOY_04220).
Step 2: Malonyl-CoA => Malonyl-[acyl-carrier protein]. Malonyl-CoA + Acyl-carrier protein <=> CoA + Malonyl-[acyl-carrier protein] (R01626, EC 2.3.1.-). Catalysed by fatty acid synthase, bacteria type: ppsA1.
Step 3: From the substrate of step 1: Acetyl-CoA => Acetyl-[acyl-carrier protein]. Acetyl-CoA + Acyl-carrier protein <=> CoA + Acetyl-[acyl-carrier protein] (R01624, EC 2.3.1.-). Catalysed by fatty acid synthase, bacteria type: ppsA1.
Step 4: Acetyl-[acyl-carrier protein] + Malonyl-[acyl-carrier protein] => Acetoacetyl-[acp]. Reaction R04355 (ppsA1), as in step 1 of module M00083.

[Further reactions]
- Hexadecanoic acid => Palmitoyl-CoA. ATP + Hexadecanoic acid + CoA <=> AMP + Palmitoyl-CoA + Diphosphate (R01280, EC 6.2.1.3). Catalysed by long-chain-fatty-acid---CoA ligase: fadD1 (CCOY_01125), fadD2 (CCOY_01130), CCOY_09115.
- Hexadecanoyl-[acp] + Malonyl-[acyl-carrier protein] => 3-Oxostearoyl-[acp]. Hexadecanoyl-[acp] + Malonyl-[acyl-carrier protein] <=> 3-Oxostearoyl-[acp] + Acyl-carrier protein + CO2 (R07762, EC 2.3.1.-). Catalysed by fatty acid synthase, bacteria type: ppsA1.
- 3-Oxostearoyl-[acp] <=> (3R)-3-Hydroxyoctadecanoyl-[acyl-carrier protein]. 3-Oxostearoyl-[acp] + NADPH + H+ <=> (3R)-3-Hydroxyoctadecanoyl-[acyl-carrier protein] + NADP+ (R07763, EC 2.3.1.-). Catalysed by fatty acid synthase, bacteria type: ppsA1.
- (3R)-3-Hydroxyoctadecanoyl-[acyl-carrier protein] <=> (2E)-Octadecenoyl-[acp]. (3R)-3-Hydroxyoctadecanoyl-[acyl-carrier protein] <=> (2E)-Octadecenoyl-[acp] + H2O (R07764, EC 2.3.1.-). Catalysed by fatty acid synthase, bacteria type: ppsA1.
- (2E)-Octadecenoyl-[acp] <=> Octadecanoyl-[acyl-carrier protein]. (2E)-Octadecenoyl-[acp] + NADH + H+ <=> Octadecanoyl-[acyl-carrier protein] + NAD+ (R07765, EC 2.3.1.-). Catalysed by fatty acid synthase, bacteria type: ppsA1.
- Hexadecanoyl-[acp] => Palmitoyl-CoA. Hexadecanoyl-[acp] + CoA <=> Palmitoyl-CoA + Acyl-carrier protein (R10700, EC 2.3.1.-). Catalysed by fatty acid synthase, bacteria type: ppsA1.
- Long-chain fatty acid => Long-chain acyl-CoA. ATP + Long-chain fatty acid + CoA <=> AMP + Diphosphate + Long-chain acyl-CoA (R00390, EC 6.2.1.3). Catalysed by long-chain-fatty-acid---CoA ligase: fadD1, fadD2, CCOY_09115.
- Malonyl-CoA + Acetyl-CoA => Long-chain acyl-CoA. Acetyl-CoA + n Malonyl-CoA + n NADPH + n NADH + 2n H+ <=> Long-chain acyl-CoA + n CoA + n CO2 + n NADP+ + n NAD+ + n H2O (R12328, EC 2.3.1.-). Catalysed by fatty acid synthase, bacteria type: ppsA1.

[Modules complete in this genome]
- beta-Oxidation, acyl-CoA synthesis (M00086)
- Fatty acid biosynthesis, elongation (M00083)
